# Purine metabolism - Gemmata massiliana
KEGG pathway gms00230
Organism: Gemmata massiliana (Prokaryotes > Bacteria > Planctomycetota > Gemmata)
The steps and any description are KEGG's general ones. This genome's genes are matched to them by orthology.
Class: Metabolism > Nucleotide metabolism

De novo purine biosynthesis, PRPP + glutamine => IMP (module M00048, complete in this genome):
1) 5-Phospho-alpha-D-ribose 1-diphosphate + L-Glutamine => 5-Phosphoribosylamine. 5-Phosphoribosylamine + Diphosphate + L-Glutamate <=> L-Glutamine + 5-Phospho-alpha-D-ribose 1-diphosphate + H2O (R01072, EC 2.4.2.14). Catalysed by amidophosphoribosyltransferase: SOIL9_80440.
2) 5-Phosphoribosylamine => 5'-Phosphoribosylglycinamide. ATP + 5-Phosphoribosylamine + Glycine <=> ADP + Orthophosphate + 5'-Phosphoribosylglycinamide (R04144, EC 6.3.4.13). Catalysed by phosphoribosylamine---glycine ligase: SOIL9_71990.
3) 5'-Phosphoribosylglycinamide => 5'-Phosphoribosyl-N-formylglycinamide. 10-Formyltetrahydrofolate + 5'-Phosphoribosylglycinamide <=> Tetrahydrofolate + 5'-Phosphoribosyl-N-formylglycinamide (R04325, EC 2.1.2.2). Catalysed by phosphoribosylglycinamide formyltransferase 1: SOIL9_72000.
4) 5'-Phosphoribosyl-N-formylglycinamide => 2-(Formamido)-N1-(5'-phosphoribosyl)acetamidine. ATP + 5'-Phosphoribosyl-N-formylglycinamide + L-Glutamine + H2O <=> ADP + Orthophosphate + 2-(Formamido)-N1-(5'-phosphoribosyl)acetamidine + L-Glutamate (R04463, EC 6.3.5.3). Catalysed by phosphoribosylformylglycinamidine synthase subunit PurQ / glutaminase: SOIL9_22380; phosphoribosylformylglycinamidine synthase subunit PurSL: SOIL9_19380.
5) 2-(Formamido)-N1-(5'-phosphoribosyl)acetamidine => Aminoimidazole ribotide. ATP + 2-(Formamido)-N1-(5'-phosphoribosyl)acetamidine <=> ADP + Orthophosphate + Aminoimidazole ribotide (R04208, EC 6.3.3.1). Catalysed by phosphoribosylformylglycinamidine cyclo-ligase: SOIL9_05730.
6) Aminoimidazole ribotide => 5-Carboxyamino-1-(5-phospho-D-ribosyl)imidazole. ATP + Aminoimidazole ribotide + HCO3- <=> ADP + Orthophosphate + 5-Carboxyamino-1-(5-phospho-D-ribosyl)imidazole (R07404, EC 6.3.4.18). Catalysed by 5-(carboxyamino)imidazole ribonucleotide synthase: SOIL9_00970.
7) 5-Carboxyamino-1-(5-phospho-D-ribosyl)imidazole <=> 1-(5-Phospho-D-ribosyl)-5-amino-4-imidazolecarboxylate (R07405, EC 5.4.99.18). Catalysed by 5-(carboxyamino)imidazole ribonucleotide mutase: SOIL9_00960.
8) 1-(5-Phospho-D-ribosyl)-5-amino-4-imidazolecarboxylate <=> 1-(5'-Phosphoribosyl)-5-amino-4-(N-succinocarboxamide)-imidazole. ATP + 1-(5-Phospho-D-ribosyl)-5-amino-4-imidazolecarboxylate + L-Aspartate <=> ADP + Orthophosphate + 1-(5'-Phosphoribosyl)-5-amino-4-(N-succinocarboxamide)-imidazole (R04591, EC 6.3.2.6). Catalysed by phosphoribosylaminoimidazole-succinocarboxamide synthase: SOIL9_23150.
9) 1-(5'-Phosphoribosyl)-5-amino-4-(N-succinocarboxamide)-imidazole <=> 1-(5'-Phosphoribosyl)-5-amino-4-imidazolecarboxamide. 1-(5'-Phosphoribosyl)-5-amino-4-(N-succinocarboxamide)-imidazole <=> Fumarate + 1-(5'-Phosphoribosyl)-5-amino-4-imidazolecarboxamide (R04559, EC 4.3.2.2). Catalysed by adenylosuccinate lyase: SOIL9_34230.
10) 1-(5'-Phosphoribosyl)-5-amino-4-imidazolecarboxamide => 1-(5'-Phosphoribosyl)-5-formamido-4-imidazolecarboxamide. 10-Formyltetrahydrofolate + 1-(5'-Phosphoribosyl)-5-amino-4-imidazolecarboxamide <=> Tetrahydrofolate + 1-(5'-Phosphoribosyl)-5-formamido-4-imidazolecarboxamide (R04560, EC 2.1.2.3). Catalysed by phosphoribosylaminoimidazolecarboxamide formyltransferase / IMP cyclohydrolase: SOIL9_54710.
11) 1-(5'-Phosphoribosyl)-5-formamido-4-imidazolecarboxamide <=> IMP. IMP + H2O <=> 1-(5'-Phosphoribosyl)-5-formamido-4-imidazolecarboxamide (R01127, EC 3.5.4.10). Catalysed by phosphoribosylaminoimidazolecarboxamide formyltransferase / IMP cyclohydrolase: SOIL9_54710.

Guanine ribonucleotide biosynthesis, IMP => GDP,GTP (module M00050, complete in this genome):
1) IMP => Xanthosine 5'-phosphate. IMP + NAD+ + H2O <=> Xanthosine 5'-phosphate + NADH + H+ (R01130, EC 1.1.1.205). Catalysed by IMP dehydrogenase: SOIL9_58080.
2) Xanthosine 5'-phosphate => GMP. ATP + Xanthosine 5'-phosphate + Ammonia <=> AMP + Diphosphate + GMP (R01230, EC 6.3.5.2). Catalysed by GMP synthase (glutamine-hydrolysing): SOIL9_00600. Alternatively: ATP + Xanthosine 5'-phosphate + L-Glutamine + H2O <=> AMP + Diphosphate + GMP + L-Glutamate (R01231, EC 6.3.5.2). Catalysed by GMP synthase (glutamine-hydrolysing): SOIL9_00600.
3) GMP <=> GDP. ATP + GMP <=> ADP + GDP (R00332, EC 2.7.4.8). Catalysed by guanylate kinase: SOIL9_59750.
4) GDP <=> GTP. ATP + GDP <=> ADP + GTP (R00330, EC 2.7.4.6). Catalysed by nucleoside-diphosphate kinase: SOIL9_72600.

Adenine ribonucleotide biosynthesis, IMP => ADP,ATP (module M00049, complete in this genome):
1) IMP => N6-(1,2-Dicarboxyethyl)-AMP. GTP + IMP + L-Aspartate <=> GDP + Orthophosphate + N6-(1,2-Dicarboxyethyl)-AMP (R01135, EC 6.3.4.4). Catalysed by adenylosuccinate synthase: SOIL9_40810.
2) N6-(1,2-Dicarboxyethyl)-AMP => AMP. N6-(1,2-Dicarboxyethyl)-AMP <=> Fumarate + AMP (R01083, EC 4.3.2.2). Catalysed by adenylosuccinate lyase: SOIL9_34230.
3) AMP <=> ADP. ATP + AMP <=> 2 ADP (R00127, EC 2.7.4.3). Catalysed by adenylate kinase: SOIL9_84780.
4) ADP <=> ATP. ATP + NDP <=> ADP + Nucleoside triphosphate (R00331, EC 2.7.4.6). Catalysed by nucleoside-diphosphate kinase: SOIL9_72600.

Deoxyribonucleotide biosynthesis, ADP/GDP/CDP/UDP => dATP/dGTP/dCTP/dUTP (module M00053, complete in this genome):
1) ADP => dADP. dADP + Thioredoxin disulfide + H2O <=> Thioredoxin + ADP (R02017, EC 1.17.4.1). Catalysed by ribonucleoside-diphosphate reductase alpha chain: SOIL9_40630, SOIL9_40860; ribonucleoside-diphosphate reductase beta chain: SOIL9_40850.
2) dADP <=> dATP. ATP + dADP <=> ADP + dATP (R01137, EC 2.7.4.6). Catalysed by nucleoside-diphosphate kinase: SOIL9_72600.
3) New starting compound: GDP => dGDP. dGDP + Thioredoxin disulfide + H2O <=> GDP + Thioredoxin (R02019, EC 1.17.4.1). Catalysed by ribonucleoside-diphosphate reductase alpha chain: SOIL9_40630, SOIL9_40860; ribonucleoside-diphosphate reductase beta chain: SOIL9_40850.
4) dGDP <=> dGTP. ATP + dGDP <=> ADP + dGTP (R01857, EC 2.7.4.6). Catalysed by nucleoside-diphosphate kinase: SOIL9_72600.
5) New starting compound: CDP => dCDP. dCDP + Thioredoxin disulfide + H2O <=> Thioredoxin + CDP (R02024, EC 1.17.4.1). Catalysed by ribonucleoside-diphosphate reductase alpha chain: SOIL9_40630, SOIL9_40860; ribonucleoside-diphosphate reductase beta chain: SOIL9_40850.
6) dCDP => dCTP. ATP + dCDP <=> ADP + dCTP (R02326, EC 2.7.4.6). Catalysed by nucleoside-diphosphate kinase: SOIL9_72600.
7) New starting compound: UDP => dUDP. dUDP + Thioredoxin disulfide + H2O <=> Thioredoxin + UDP (R02018, EC 1.17.4.1). Catalysed by ribonucleoside-diphosphate reductase alpha chain: SOIL9_40630, SOIL9_40860; ribonucleoside-diphosphate reductase beta chain: SOIL9_40850.
8) dUDP => dUTP. ATP + dUDP <=> ADP + dUTP (R02331, EC 2.7.4.6). Catalysed by nucleoside-diphosphate kinase: SOIL9_72600.

Adenine ribonucleotide degradation, AMP => Urate (module M00958, partly present):
1) AMP => IMP. Reaction R00181. No gene is listed for this step.
2) IMP => Inosine. IMP + H2O <=> Inosine + Orthophosphate (R01126, EC 3.1.3.5). Catalysed by 5'-nucleotidase: SOIL9_80310; 5'/3'-nucleotidase: SOIL9_06860, SOIL9_23500.
3) From the substrate of step 1: AMP => Adenosine. AMP + H2O <=> Adenosine + Orthophosphate (R00183, EC 3.1.3.5). Catalysed by 5'-nucleotidase: SOIL9_80310; 5'/3'-nucleotidase: SOIL9_06860, SOIL9_23500.
4) Adenosine => Inosine. Reaction R01560. No gene is listed for this step.
5) Inosine <=> Hypoxanthine. Inosine + Orthophosphate <=> Hypoxanthine + alpha-D-Ribose 1-phosphate (R01863, EC 2.4.2.1). Catalysed by purine-nucleoside phosphorylase: SOIL9_37970, SOIL9_41970.
6) Hypoxanthine => Xanthine. Hypoxanthine + NAD+ + H2O <=> Xanthine + NADH + H+ (R01768, EC 1.17.1.4). Catalysed by xanthine dehydrogenase YagR molybdenum-binding subunit: SOIL9_60920; xanthine dehydrogenase YagS FAD-binding subunit: SOIL9_60930; xanthine dehydrogenase YagT iron-sulfur-binding subunit: SOIL9_60940.
7) Xanthine => Urate. Xanthine + NAD+ + H2O <=> Urate + NADH + H+ (R02103, EC 1.17.1.4). Catalysed by xanthine dehydrogenase YagR molybdenum-binding subunit: SOIL9_60920; xanthine dehydrogenase YagS FAD-binding subunit: SOIL9_60930; xanthine dehydrogenase YagT iron-sulfur-binding subunit: SOIL9_60940.

Guanine ribonucleotide degradation, GMP => Urate (module M00959, partly present):
1) GMP => Guanosine. GMP + H2O <=> Guanosine + Orthophosphate (R01227, EC 3.1.3.5). Catalysed by 5'-nucleotidase: SOIL9_80310; 5'/3'-nucleotidase: SOIL9_06860, SOIL9_23500.
2) Guanosine <=> Guanine. Guanosine + Orthophosphate <=> Guanine + alpha-D-Ribose 1-phosphate (R02147, EC 2.4.2.1). Catalysed by purine-nucleoside phosphorylase: SOIL9_37970, SOIL9_41970.
3) Guanine => Xanthine. Reaction R01676. No gene is listed for this step.
4) Xanthine => Urate. Reaction R02103 (SOIL9_60920, SOIL9_60930, SOIL9_60940), as in step 7 of module M00958.

Further reactions:
- D-Ribose 5-phosphate => 5-Phospho-alpha-D-ribose 1-diphosphate. ATP + D-Ribose 5-phosphate <=> AMP + 5-Phospho-alpha-D-ribose 1-diphosphate (R01049, EC 2.7.6.1). Catalysed by ribose-phosphate pyrophosphokinase: SOIL9_03320.
- 1-(5'-Phosphoribosyl)-5-amino-4-imidazolecarboxamide <=> 5-Amino-4-imidazolecarboxyamide. 1-(5'-Phosphoribosyl)-5-amino-4-imidazolecarboxamide + Diphosphate <=> 5-Amino-4-imidazolecarboxyamide + 5-Phospho-alpha-D-ribose 1-diphosphate (R04378, EC 2.4.2.7). Catalysed by adenine phosphoribosyltransferase: SOIL9_69450.
- AMP => Adenine. AMP + H2O <=> Adenine + D-Ribose 5-phosphate (R00182, EC 3.2.2.4). Catalysed by AMP nucleosidase: SOIL9_18630.
- Hypoxanthine => IMP. IMP + Diphosphate <=> Hypoxanthine + 5-Phospho-alpha-D-ribose 1-diphosphate (R01132, EC 2.4.2.8). Catalysed by hypoxanthine phosphoribosyltransferase: SOIL9_72780.
- Adenine <=> Deoxyadenosine. Deoxyadenosine + Orthophosphate <=> Adenine + 2-Deoxy-D-ribose 1-phosphate (R02557, EC 2.4.2.1). Catalysed by purine-nucleoside phosphorylase: SOIL9_37970, SOIL9_41970.
- dAMP <=> dADP. ATP + dAMP <=> ADP + dADP (R01547, EC 2.7.4.3). Catalysed by adenylate kinase: SOIL9_84780.
- dAMP <=> Deoxyadenosine. dAMP + H2O <=> Deoxyadenosine + Orthophosphate (R02088, EC 3.1.3.5). Catalysed by 5'-nucleotidase: SOIL9_80310; 5'/3'-nucleotidase: SOIL9_06860, SOIL9_23500.
- Deoxyinosine <=> Hypoxanthine. Deoxyinosine + Orthophosphate <=> Hypoxanthine + 2-Deoxy-D-ribose 1-phosphate (R02748, EC 2.4.2.1). Catalysed by purine-nucleoside phosphorylase: SOIL9_37970, SOIL9_41970.
- AMP <=> Adenine. AMP + Diphosphate <=> Adenine + 5-Phospho-alpha-D-ribose 1-diphosphate (R00190, EC 2.4.2.7). Catalysed by adenine phosphoribosyltransferase: SOIL9_69450.
- Adenosine <=> Adenine. Adenosine + Orthophosphate <=> Adenine + alpha-D-Ribose 1-phosphate (R01561, EC 2.4.2.1). Catalysed by purine-nucleoside phosphorylase: SOIL9_37970, SOIL9_41970.
- Xanthine => Xanthosine 5'-phosphate. Xanthosine 5'-phosphate + Diphosphate <=> Xanthine + 5-Phospho-alpha-D-ribose 1-diphosphate (R02142, EC 2.4.2.8). Catalysed by hypoxanthine phosphoribosyltransferase: SOIL9_72780.
- Xanthosine 5'-phosphate => Xanthosine. Xanthosine 5'-phosphate + H2O <=> Xanthosine + Orthophosphate (R02719, EC 3.1.3.5). Catalysed by 5'-nucleotidase: SOIL9_80310; 5'/3'-nucleotidase: SOIL9_06860, SOIL9_23500.
- Xanthosine <=> Xanthine. Xanthosine + Orthophosphate <=> Xanthine + alpha-D-Ribose 1-phosphate (R02297, EC 2.4.2.1). Catalysed by purine-nucleoside phosphorylase: SOIL9_37970, SOIL9_41970.
- ADP => P1,P4-Bis(5'-adenosyl)tetraphosphate. ADP + ATP <=> Orthophosphate + P1,P4-Bis(5'-adenosyl)tetraphosphate (R00126, EC 2.7.7.53). Catalysed by ATP adenylyltransferase: SOIL9_84170.
- ATP => 3',5'-Cyclic AMP. ATP <=> 3',5'-Cyclic AMP + Diphosphate (R00089, EC 4.6.1.1). Catalysed by adenylate cyclase: SOIL9_18440, SOIL9_18570, SOIL9_83390; adenylate cyclase, class 2: SOIL9_56720.
- 3',5'-Cyclic AMP => AMP. 3',5'-Cyclic AMP + H2O <=> AMP (R00191, EC 3.1.4.53). Catalysed by 3',5'-cyclic-AMP phosphodiesterase: SOIL9_09100, SOIL9_12390, SOIL9_84040.
- Guanine => GMP. GMP + Diphosphate <=> Guanine + 5-Phospho-alpha-D-ribose 1-diphosphate (R01229, EC 2.4.2.8). Catalysed by hypoxanthine phosphoribosyltransferase: SOIL9_72780.
- dGTP => dGMP. dGTP + H2O <=> dGMP + Diphosphate (R01855, EC 3.6.1.-). Catalysed by XTP/dITP diphosphohydrolase: SOIL9_63290.
- dGMP <=> Deoxyguanosine. dGMP + H2O <=> Deoxyguanosine + Orthophosphate (R01968, EC 3.1.3.5). Catalysed by 5'-nucleotidase: SOIL9_80310; 5'/3'-nucleotidase: SOIL9_06860, SOIL9_23500.
- dGMP <=> dGDP. ATP + dGMP <=> ADP + dGDP (R02090, EC 2.7.4.8). Catalysed by guanylate kinase: SOIL9_59750.
- N6-Succino-2-amino-2'-deoxyadenylate => dZMP. N6-Succino-2-amino-2'-deoxyadenylate <=> dZMP + Fumarate (R12851, EC 4.3.2.2). Catalysed by adenylosuccinate lyase: SOIL9_34230.
- dZMP => dZDP. dZMP + ATP <=> dZDP + ADP (R12852, EC 2.7.4.8). Catalysed by guanylate kinase: SOIL9_59750.
- dZDP => dZTP. dZDP + ATP <=> dZTP + ADP (R12853, EC 2.7.4.6). Catalysed by nucleoside-diphosphate kinase: SOIL9_72600.
- Deoxyguanosine <=> Guanine. Deoxyguanosine + Orthophosphate <=> Guanine + 2-Deoxy-D-ribose 1-phosphate (R01969, EC 2.4.2.1). Catalysed by purine-nucleoside phosphorylase: SOIL9_37970, SOIL9_41970.
- dGTP => Deoxyguanosine. dGTP + H2O <=> Deoxyguanosine + Triphosphate (R01856, EC 3.1.5.1). Catalysed by dGTPase: SOIL9_58280, SOIL9_61630.
- Guanosine 3',5'-bis(diphosphate) <=> GDP. Guanosine 3',5'-bis(diphosphate) + H2O <=> GDP + Diphosphate (R00336, EC 3.1.7.2). Catalysed by guanosine-3',5'-bis(diphosphate) 3'-pyrophosphohydrolase: SOIL9_18480.
- GTP => 3',5'-Cyclic GMP. GTP <=> 3',5'-Cyclic GMP + Diphosphate (R00434, EC 4.6.1.1). Catalysed by adenylate cyclase: SOIL9_18440, SOIL9_18570, SOIL9_83390; adenylate cyclase, class 2: SOIL9_56720.
- IDP <=> ITP. ATP + IDP <=> ADP + ITP (R00722, EC 2.7.4.6). Catalysed by nucleoside-diphosphate kinase: SOIL9_72600.
- ITP => IMP. ITP + H2O <=> IMP + Diphosphate (R00720, EC 3.6.1.66). Catalysed by XTP/dITP diphosphohydrolase: SOIL9_63290.
- ADP-ribose => D-Ribose 5-phosphate. ADP-ribose + H2O <=> AMP + D-Ribose 5-phosphate (R01054, EC 3.6.1.13, 3.6.1.-). Catalysed by ADP-ribose diphosphatase: SOIL9_54600.
- alpha-D-Ribose 1-phosphate <=> D-Ribose 5-phosphate (R01057, EC 5.4.2.2). Catalysed by phosphoglucomutase: SOIL9_08810, SOIL9_23680, SOIL9_27840.
- XTP => Xanthosine 5'-phosphate. XTP + H2O <=> Xanthosine 5'-phosphate + Diphosphate (R02720, EC 3.6.1.66). Catalysed by XTP/dITP diphosphohydrolase: SOIL9_63290.
- dIDP <=> dITP. ATP + dIDP <=> ADP + dITP (R03530, EC 2.7.4.6). Catalysed by nucleoside-diphosphate kinase: SOIL9_72600.
- dITP => 2'-Deoxyinosine 5'-phosphate. dITP + H2O <=> 2'-Deoxyinosine 5'-phosphate + Diphosphate (R03531, EC 3.6.1.66). Catalysed by XTP/dITP diphosphohydrolase: SOIL9_63290.
- 3'-AMP => Adenosine. 3'-AMP + H2O <=> Adenosine + Orthophosphate (R01562, EC 3.1.3.6). Catalysed by 5'/3'-nucleotidase: SOIL9_06860, SOIL9_23500.
- Guanosine 3'-phosphate => Guanosine. Guanosine 3'-phosphate + H2O <=> Guanosine + Orthophosphate (R02148, EC 3.1.3.6). Catalysed by 5'/3'-nucleotidase: SOIL9_06860, SOIL9_23500.
- Sulfate => Adenylyl sulfate. ATP + Sulfate <=> Diphosphate + Adenylyl sulfate (R00529, EC 2.7.7.4). Catalysed by bifunctional enzyme CysN/CysC: SOIL9_42720; sulfate adenylyltransferase subunit 2: SOIL9_42740.
- Adenylyl sulfate => 3'-Phosphoadenylyl sulfate. ATP + Adenylyl sulfate <=> ADP + 3'-Phosphoadenylyl sulfate (R00509, EC 2.7.1.25). Catalysed by adenylylsulfate kinase: SOIL9_07280; bifunctional enzyme CysN/CysC: SOIL9_42720.
- Adenylyl sulfate => P1,P4-Bis(5'-adenosyl)tetraphosphate. Adenylyl sulfate + ATP <=> Sulfate + P1,P4-Bis(5'-adenosyl)tetraphosphate (R01618, EC 2.7.7.53). Catalysed by ATP adenylyltransferase: SOIL9_84170.

Modules complete in this genome:
- De novo purine biosynthesis, PRPP + glutamine => IMP (M00048)
- Adenine ribonucleotide biosynthesis, IMP => ADP,ATP (M00049)
- Guanine ribonucleotide biosynthesis, IMP => GDP,GTP (M00050)
- Deoxyribonucleotide biosynthesis, ADP/GDP/CDP/UDP => dATP/dGTP/dCTP/dUTP (M00053)
- PRPP biosynthesis, ribose-5P => PRPP (M00005)
